L-methionine biosynthesis via de novo pathway in Afipia clevelandensis ATCC 49720

Class: Amino-acid biosynthesis. Proteins placed by automatic annotation (unreviewed entries).

Sub-pathway: L-homocysteine from O-succinyl-L-homoserine
Step 1 of 1. Genes: metZ (HMPREF9696_03356, K8P0X5)
  O-succinyl-L-homoserine + hydrogen sulfide = L-homocysteine + succinate [RHEA:27826]

Sub-pathway: L-homoserine from L-aspartate
Step 1 of 3: aspartate kinase (EC 2.7.2.4). Genes: HMPREF9696_02805 (K8P1X0)
  L-aspartate + ATP = 4-phospho-L-aspartate + ADP [RHEA:23776]
Step 2 of 3: aspartate-semialdehyde dehydrogenase (EC 1.2.1.11). Genes: asd (HMPREF9696_03160, K8NX98)
  L-aspartate 4-semialdehyde + phosphate + NADP(+) = 4-phospho-L-aspartate + NADPH + H(+) [RHEA:24284]

Sub-pathway: L-methionine from L-homocysteine (MetE route)
Step 1 of 1: 5-methyltetrahydropteroyltriglutamate--homocysteine S-methyltransferase (EC 2.1.1.14). Genes: metE (HMPREF9696_02629, K8NYF8)
  5-methyltetrahydropteroyltri-L-glutamate + L-homocysteine = tetrahydropteroyltri-L-glutamate + L-methionine [RHEA:21196]

Sub-pathway: L-methionine from L-homocysteine (MetH route)
Step 1 of 1: methionine synthase (EC 2.1.1.13). Genes: HMPREF9696_03533 (K8NTS4)
  (6S)-5-methyl-5,6,7,8-tetrahydrofolate + L-homocysteine = (6S)-5,6,7,8-tetrahydrofolate + L-methionine [RHEA:11172]

Sub-pathway: O-acetyl-L-homoserine from L-homoserine
Step 1 of 1: homoserine O-acetyltransferase (EC 2.3.1.31). Genes: metXA (HMPREF9696_03704, K8NQT7)
  L-homoserine + acetyl-CoA = O-acetyl-L-homoserine + CoA [RHEA:13701]

Not placed at a step:
Other members. Genes: HMPREF9696_01071 (K8PGZ9)
